Regulon: LOC104210533 targets (part 2 of 2)
Species: Nicotiana sylvestris
Database: PlantRegMap

Genes with the motif in their promoter, continued:
LOC104229980 LOC104229981 LOC104229991 LOC104230004 LOC104230036 LOC104230048 LOC104230050 LOC104230083 LOC104230098 LOC104230177 LOC104230180 LOC104230267 LOC104230270 LOC104230280 LOC104230294 LOC104230299 LOC104230300 LOC104230309 LOC104230315 LOC104230317 LOC104230342 LOC104230361 LOC104230363 LOC104230377 LOC104230430
LOC104230432 LOC104230476 LOC104230482 LOC104230503 LOC104230526 LOC104230634 LOC104230655 LOC104230666 LOC104230672 LOC104230703 LOC104230713 LOC104230729 LOC104230771 LOC104230789 LOC104230791 LOC104230803 LOC104230871 LOC104230886 LOC104230896 LOC104230905 LOC104230907 LOC104230914 LOC104230921 LOC104230943 LOC104230963
LOC104230975 LOC104230998 LOC104231004 LOC104231056 LOC104231071 LOC104231073 LOC104231079 LOC104231090 LOC104231091 LOC104231092 LOC104231106 LOC104231108 LOC104231114 LOC104231120 LOC104231143 LOC104231144 LOC104231147 LOC104231170 LOC104231180 LOC104231189 LOC104231198 LOC104231202 LOC104231214 LOC104231230 LOC104231232
LOC104231253 LOC104231280 LOC104231284 LOC104231285 LOC104231320 LOC104231338 LOC104231339 LOC104231374 LOC104231377 LOC104231382 LOC104231402 LOC104231407 LOC104231428 LOC104231432 LOC104231444 LOC104231449 LOC104231495 LOC104231499 LOC104231505 LOC104231534 LOC104231550 LOC104231576 LOC104231580 LOC104231590 LOC104231600
LOC104231621 LOC104231628 LOC104231639 LOC104231668 LOC104231674 LOC104231685 LOC104231695 LOC104231724 LOC104231729 LOC104231749 LOC104231753 LOC104231832 LOC104231838 LOC104231847 LOC104231897 LOC104231915 LOC104231923 LOC104231930 LOC104231931 LOC104231932 LOC104231941 LOC104231950 LOC104231971 LOC104231974 LOC104232002
LOC104232021 LOC104232048 LOC104232055 LOC104232065 LOC104232072 LOC104232074 LOC104232118 LOC104232141 LOC104232142 LOC104232144 LOC104232152 LOC104232162 LOC104232190 LOC104232195 LOC104232228 LOC104232240 LOC104232244 LOC104232245 LOC104232251 LOC104232252 LOC104232253 LOC104232271 LOC104232330 LOC104232356 LOC104232377
LOC104232379 LOC104232418 LOC104232424 LOC104232435 LOC104232445 LOC104232454 LOC104232463 LOC104232467 LOC104232475 LOC104232476 LOC104232484 LOC104232492 LOC104232548 LOC104232549 LOC104232558 LOC104232562 LOC104232574 LOC104232622 LOC104232632 LOC104232636 LOC104232638 LOC104232677 LOC104232692 LOC104232697 LOC104232707
LOC104232713 LOC104232714 LOC104232731 LOC104232758 LOC104232764 LOC104232772 LOC104232785 LOC104232803 LOC104232817 LOC104232829 LOC104232842 LOC104232851 LOC104232864 LOC104232885 LOC104232894 LOC104232896 LOC104232911 LOC104232924 LOC104232927 LOC104232939 LOC104232953 LOC104232961 LOC104232986 LOC104233009 LOC104233021
LOC104233055 LOC104233060 LOC104233080 LOC104233089 LOC104233106 LOC104233126 LOC104233132 LOC104233138 LOC104233141 LOC104233144 LOC104233148 LOC104233153 LOC104233159 LOC104233170 LOC104233179 LOC104233197 LOC104233207 LOC104233218 LOC104233225 LOC104233226 LOC104233233 LOC104233236 LOC104233242 LOC104233250 LOC104233251
LOC104233306 LOC104233314 LOC104233329 LOC104233337 LOC104233341 LOC104233357 LOC104233365 LOC104233373 LOC104233374 LOC104233383 LOC104233388 LOC104233400 LOC104233401 LOC104233405 LOC104233406 LOC104233412 LOC104233413 LOC104233446 LOC104233450 LOC104233474 LOC104233480 LOC104233497 LOC104233504 LOC104233513 LOC104233527
LOC104233530 LOC104233555 LOC104233560 LOC104233575 LOC104233589 LOC104233602 LOC104233625 LOC104233668 LOC104233676 LOC104233695 LOC104233735 LOC104233736 LOC104233739 LOC104233741 LOC104233745 LOC104233765 LOC104233777 LOC104233784 LOC104233793 LOC104233814 LOC104233869 LOC104233872 LOC104233884 LOC104233895 LOC104233910
LOC104233911 LOC104233943 LOC104233944 LOC104233949 LOC104234005 LOC104234013 LOC104234023 LOC104234038 LOC104234044 LOC104234070 LOC104234077 LOC104234082 LOC104234086 LOC104234087 LOC104234091 LOC104234103 LOC104234106 LOC104234109 LOC104234114 LOC104234170 LOC104234176 LOC104234192 LOC104234199 LOC104234210 LOC104234238
LOC104234265 LOC104234273 LOC104234283 LOC104234299 LOC104234346 LOC104234374 LOC104234376 LOC104234395 LOC104234404 LOC104234413 LOC104234421 LOC104234426 LOC104234439 LOC104234480 LOC104234484 LOC104234487 LOC104234495 LOC104234498 LOC104234507 LOC104234526 LOC104234580 LOC104234582 LOC104234621 LOC104234622 LOC104234638
LOC104234642 LOC104234651 LOC104234665 LOC104234668 LOC104234688 LOC104234717 LOC104234721 LOC104234726 LOC104234727 LOC104234766 LOC104234770 LOC104234795 LOC104234807 LOC104234813 LOC104234820 LOC104234845 LOC104234851 LOC104234867 LOC104234874 LOC104234892 LOC104234897 LOC104234898 LOC104234902 LOC104234922 LOC104234944
LOC104234967 LOC104234970 LOC104234973 LOC104234983 LOC104234993 LOC104235003 LOC104235020 LOC104235033 LOC104235041 LOC104235055 LOC104235090 LOC104235156 LOC104235174 LOC104235185 LOC104235212 LOC104235225 LOC104235247 LOC104235268 LOC104235273 LOC104235275 LOC104235293 LOC104235296 LOC104235321 LOC104235357 LOC104235371
LOC104235380 LOC104235442 LOC104235451 LOC104235452 LOC104235453 LOC104235492 LOC104235532 LOC104235548 LOC104235557 LOC104235564 LOC104235565 LOC104235578 LOC104235600 LOC104235607 LOC104235609 LOC104235620 LOC104235623 LOC104235647 LOC104235655 LOC104235663 LOC104235670 LOC104235674 LOC104235691 LOC104235694 LOC104235705
LOC104235709 LOC104235711 LOC104235715 LOC104235747 LOC104235760 LOC104235793 LOC104235797 LOC104235804 LOC104235829 LOC104235832 LOC104235855 LOC104235862 LOC104235869 LOC104235881 LOC104235921 LOC104235928 LOC104235933 LOC104235934 LOC104235956 LOC104235961 LOC104235974 LOC104235978 LOC104235990 LOC104236002 LOC104236008
LOC104236046 LOC104236061 LOC104236076 LOC104236088 LOC104236119 LOC104236131 LOC104236144 LOC104236145 LOC104236179 LOC104236180 LOC104236187 LOC104236210 LOC104236214 LOC104236225 LOC104236231 LOC104236238 LOC104236258 LOC104236267 LOC104236285 LOC104236295 LOC104236298 LOC104236311 LOC104236317 LOC104236321 LOC104236371
LOC104236377 LOC104236379 LOC104236389 LOC104236397 LOC104236422 LOC104236424 LOC104236433 LOC104236452 LOC104236454 LOC104236463 LOC104236467 LOC104236479 LOC104236490 LOC104236507 LOC104236515 LOC104236528 LOC104236530 LOC104236539 LOC104236545 LOC104236580 LOC104236583 LOC104236587 LOC104236614 LOC104236654 LOC104236663
LOC104236670 LOC104236673 LOC104236678 LOC104236692 LOC104236698 LOC104236736 LOC104236738 LOC104236759 LOC104236773 LOC104236776 LOC104236779 LOC104236795 LOC104236824 LOC104236831 LOC104236841 LOC104236845 LOC104236854 LOC104236859 LOC104236868 LOC104236894 LOC104236902 LOC104236906 LOC104236938 LOC104236946 LOC104236951
LOC104236969 LOC104236974 LOC104236976 LOC104236984 LOC104236993 LOC104237000 LOC104237004 LOC104237014 LOC104237033 LOC104237042 LOC104237077 LOC104237086 LOC104237107 LOC104237110 LOC104237145 LOC104237146 LOC104237158 LOC104237223 LOC104237232 LOC104237283 LOC104237287 LOC104237294 LOC104237318 LOC104237319 LOC104237337
LOC104237343 LOC104237349 LOC104237352 LOC104237359 LOC104237367 LOC104237372 LOC104237381 LOC104237383 LOC104237386 LOC104237412 LOC104237422 LOC104237423 LOC104237425 LOC104237440 LOC104237472 LOC104237487 LOC104237510 LOC104237516 LOC104237532 LOC104237537 LOC104237566 LOC104237571 LOC104237576 LOC104237577 LOC104237578
LOC104237585 LOC104237587 LOC104237593 LOC104237626 LOC104237633 LOC104237655 LOC104237666 LOC104237672 LOC104237680 LOC104237683 LOC104237714 LOC104237721 LOC104237723 LOC104237733 LOC104237739 LOC104237740 LOC104237745 LOC104237777 LOC104237779 LOC104237808 LOC104237832 LOC104237837 LOC104237863 LOC104237942 LOC104237945
LOC104237946 LOC104237947 LOC104237984 LOC104237988 LOC104237990 LOC104238010 LOC104238016 LOC104238021 LOC104238054 LOC104238065 LOC104238066 LOC104238072 LOC104238112 LOC104238141 LOC104238164 LOC104238180 LOC104238181 LOC104238219 LOC104238232 LOC104238234 LOC104238241 LOC104238251 LOC104238266 LOC104238267 LOC104238295
LOC104238299 LOC104238312 LOC104238314 LOC104238317 LOC104238327 LOC104238332 LOC104238338 LOC104238340 LOC104238376 LOC104238381 LOC104238392 LOC104238417 LOC104238465 LOC104238469 LOC104238485 LOC104238488 LOC104238531 LOC104238535 LOC104238537 LOC104238539 LOC104238541 LOC104238543 LOC104238560 LOC104238566 LOC104238585
LOC104238586 LOC104238636 LOC104238645 LOC104238680 LOC104238696 LOC104238743 LOC104238749 LOC104238755 LOC104238771 LOC104238782 LOC104238791 LOC104238807 LOC104238823 LOC104238832 LOC104238840 LOC104238877 LOC104238884 LOC104238889 LOC104238891 LOC104238906 LOC104238909 LOC104238916 LOC104238942 LOC104238944 LOC104238964
LOC104238971 LOC104239110 LOC104239120 LOC104239166 LOC104239192 LOC104239199 LOC104239214 LOC104239252 LOC104239256 LOC104239258 LOC104239264 LOC104239305 LOC104239348 LOC104239352 LOC104239418 LOC104239431 LOC104239483 LOC104239491 LOC104239493 LOC104239506 LOC104239507 LOC104239513 LOC104239524 LOC104239546 LOC104239556
LOC104239570 LOC104239573 LOC104239588 LOC104239598 LOC104239606 LOC104239619 LOC104239626 LOC104239660 LOC104239673 LOC104239682 LOC104239690 LOC104239712 LOC104239715 LOC104239731 LOC104239733 LOC104239777 LOC104239779 LOC104239790 LOC104239795 LOC104239799 LOC104239803 LOC104239807 LOC104239814 LOC104239831 LOC104239837
LOC104239845 LOC104239847 LOC104239849 LOC104239881 LOC104239884 LOC104239893 LOC104239912 LOC104239923 LOC104239949 LOC104239970 LOC104239993 LOC104240018 LOC104240028 LOC104240032 LOC104240039 LOC104240040 LOC104240046 LOC104240106 LOC104240114 LOC104240134 LOC104240141 LOC104240146 LOC104240154 LOC104240162 LOC104240168
LOC104240171 LOC104240201 LOC104240202 LOC104240205 LOC104240262 LOC104240309 LOC104240380 LOC104240383 LOC104240389 LOC104240410 LOC104240417 LOC104240426 LOC104240449 LOC104240470 LOC104240474 LOC104240501 LOC104240518 LOC104240539 LOC104240547 LOC104240563 LOC104240589 LOC104240594 LOC104240614 LOC104240615 LOC104240628
LOC104240655 LOC104240664 LOC104240680 LOC104240685 LOC104240693 LOC104240698 LOC104240700 LOC104240703 LOC104240708 LOC104240742 LOC104240744 LOC104240748 LOC104240755 LOC104240762 LOC104240794 LOC104240799 LOC104240816 LOC104240817 LOC104240848 LOC104240859 LOC104240890 LOC104240950 LOC104240977 LOC104240980 LOC104240985
LOC104240986 LOC104241001 LOC104241003 LOC104241005 LOC104241022 LOC104241044 LOC104241048 LOC104241055 LOC104241078 LOC104241114 LOC104241141 LOC104241146 LOC104241152 LOC104241155 LOC104241209 LOC104241213 LOC104241217 LOC104241225 LOC104241227 LOC104241242 LOC104241256 LOC104241266 LOC104241289 LOC104241290 LOC104241301
LOC104241346 LOC104241385 LOC104241386 LOC104241390 LOC104241391 LOC104241394 LOC104241402 LOC104241412 LOC104241431 LOC104241451 LOC104241468 LOC104241474 LOC104241493 LOC104241494 LOC104241512 LOC104241522 LOC104241553 LOC104241582 LOC104241583 LOC104241602 LOC104241609 LOC104241625 LOC104241638 LOC104241649 LOC104241650
LOC104241654 LOC104241667 LOC104241695 LOC104241708 LOC104241720 LOC104241733 LOC104241735 LOC104241749 LOC104241755 LOC104241799 LOC104241810 LOC104241841 LOC104241857 LOC104241860 LOC104241877 LOC104241882 LOC104241903 LOC104241923 LOC104241949 LOC104241971 LOC104242036 LOC104242056 LOC104242067 LOC104242098 LOC104242135
LOC104242159 LOC104242168 LOC104242187 LOC104242206 LOC104242235 LOC104242253 LOC104242273 LOC104242287 LOC104242290 LOC104242301 LOC104242302 LOC104242310 LOC104242321 LOC104242323 LOC104242331 LOC104242345 LOC104242350 LOC104242381 LOC104242389 LOC104242397 LOC104242412 LOC104242428 LOC104242434 LOC104242446 LOC104242478
LOC104242484 LOC104242519 LOC104242548 LOC104242580 LOC104242589 LOC104242594 LOC104242603 LOC104242614 LOC104242623 LOC104242641 LOC104242649 LOC104242664 LOC104242680 LOC104242684 LOC104242701 LOC104242713 LOC104242734 LOC104242762 LOC104242778 LOC104242779 LOC104242788 LOC104242789 LOC104242790 LOC104242794 LOC104242822
LOC104242836 LOC104242846 LOC104242852 LOC104242863 LOC104242882 LOC104242893 LOC104242905 LOC104242944 LOC104242945 LOC104242970 LOC104242986 LOC104242991 LOC104243002 LOC104243031 LOC104243042 LOC104243045 LOC104243047 LOC104243052 LOC104243090 LOC104243106 LOC104243121 LOC104243141 LOC104243174 LOC104243191 LOC104243198
LOC104243207 LOC104243214 LOC104243242 LOC104243249 LOC104243251 LOC104243253 LOC104243275 LOC104243292 LOC104243293 LOC104243300 LOC104243305 LOC104243316 LOC104243321 LOC104243366 LOC104243373 LOC104243400 LOC104243412 LOC104243423 LOC104243471 LOC104243481 LOC104243527 LOC104243537 LOC104243544 LOC104243550 LOC104243551
LOC104243561 LOC104243576 LOC104243589 LOC104243595 LOC104243601 LOC104243633 LOC104243636 LOC104243638 LOC104243689 LOC104243706 LOC104243715 LOC104243760 LOC104243780 LOC104243787 LOC104243791 LOC104243792 LOC104243805 LOC104243821 LOC104243837 LOC104243844 LOC104243859 LOC104243890 LOC104243891 LOC104243929 LOC104243937
LOC104243969 LOC104243976 LOC104243997 LOC104244033 LOC104244042 LOC104244061 LOC104244065 LOC104244090 LOC104244105 LOC104244145 LOC104244147 LOC104244148 LOC104244156 LOC104244158 LOC104244164 LOC104244169 LOC104244184 LOC104244187 LOC104244231 LOC104244247 LOC104244264 LOC104244286 LOC104244308 LOC104244350 LOC104244365
LOC104244374 LOC104244393 LOC104244394 LOC104244415 LOC104244450 LOC104244456 LOC104244465 LOC104244472 LOC104244476 LOC104244482 LOC104244502 LOC104244524 LOC104244527 LOC104244567 LOC104244568 LOC104244589 LOC104244604 LOC104244611 LOC104244617 LOC104244642 LOC104244645 LOC104244655 LOC104244666 LOC104244673 LOC104244675
LOC104244716 LOC104244719 LOC104244728 LOC104244731 LOC104244732 LOC104244756 LOC104244783 LOC104244790 LOC104244797 LOC104244802 LOC104244813 LOC104244817 LOC104244830 LOC104244872 LOC104244880 LOC104244929 LOC104244940 LOC104244972 LOC104244974 LOC104244998 LOC104245038 LOC104245049 LOC104245058 LOC104245060 LOC104245070
LOC104245083 LOC104245112 LOC104245129 LOC104245153 LOC104245176 LOC104245186 LOC104245202 LOC104245205 LOC104245206 LOC104245215 LOC104245218 LOC104245242 LOC104245264 LOC104245265 LOC104245282 LOC104245290 LOC104245295 LOC104245303 LOC104245337 LOC104245370 LOC104245373 LOC104245386 LOC104245408 LOC104245458 LOC104245460
LOC104245472 LOC104245488 LOC104245506 LOC104245515 LOC104245533 LOC104245534 LOC104245540 LOC104245546 LOC104245549 LOC104245551 LOC104245561 LOC104245566 LOC104245569 LOC104245593 LOC104245647 LOC104245663 LOC104245668 LOC104245675 LOC104245682 LOC104245692 LOC104245737 LOC104245747 LOC104245771 LOC104245793 LOC104245796
LOC104245797 LOC104245829 LOC104245868 LOC104245874 LOC104245877 LOC104245883 LOC104245884 LOC104245928 LOC104245930 LOC104245964 LOC104245978 LOC104245993 LOC104245995 LOC104246024 LOC104246048 LOC104246052 LOC104246086 LOC104246107 LOC104246109 LOC104246129 LOC104246137 LOC104246169 LOC104246181 LOC104246192 LOC104246226
LOC104246242 LOC104246283 LOC104246313 LOC104246381 LOC104246386 LOC104246403 LOC104246423 LOC104246453 LOC104246457 LOC104246492 LOC104246499 LOC104246504 LOC104246507 LOC104246514 LOC104246530 LOC104246594 LOC104246596 LOC104246604 LOC104246644 LOC104246665 LOC104246675 LOC104246677 LOC104246683 LOC104246719 LOC104246728
LOC104246731 LOC104246797 LOC104246801 LOC104246811 LOC104246820 LOC104246832 LOC104246879 LOC104246882 LOC104246889 LOC104246894 LOC104246940 LOC104246949 LOC104246959 LOC104246961 LOC104246977 LOC104246978 LOC104246982 LOC104246989 LOC104246993 LOC104247010 LOC104247019 LOC104247027 LOC104247109 LOC104247111 LOC104247119
LOC104247123 LOC104247145 LOC104247162 LOC104247203 LOC104247223 LOC104247256 LOC104247260 LOC104247270 LOC104247289 LOC104247291 LOC104247302 LOC104247308 LOC104247321 LOC104247331 LOC104247379 LOC104247389 LOC104247398 LOC104247416 LOC104247423 LOC104247425 LOC104247463 LOC104247464 LOC104247465 LOC104247466 LOC104247467
LOC104247479 LOC104247485 LOC104247492 LOC104247532 LOC104247569 LOC104247581 LOC104247589 LOC104247609 LOC104247612 LOC104247613 LOC104247656 LOC104247669 LOC104247670 LOC104247699 LOC104247707 LOC104247714 LOC104247723 LOC104247725 LOC104247732 LOC104247738 LOC104247743 LOC104247744 LOC104247761 LOC104247774 LOC104247783
LOC104247794 LOC104247843 LOC104247852 LOC104247856 LOC104247888 LOC104247889 LOC104247899 LOC104247902 LOC104247910 LOC104247936 LOC104247950 LOC104247965 LOC104247974 LOC104247976 LOC104247977 LOC104248019 LOC104248057 LOC104248060 LOC104248083 LOC104248122 LOC104248132 LOC104248138 LOC104248169 LOC104248176 LOC104248198
LOC104248207 LOC104248212 LOC104248215 LOC104248258 LOC104248276 LOC104248285 LOC104248301 LOC104248345 LOC104248349 LOC104248351 LOC104248368 LOC104248375 LOC104248396 LOC104248407 LOC104248419 LOC104248431 LOC104248438 LOC104248457 LOC104248475 LOC104248502 LOC104248506 LOC104248515 LOC104248525 LOC104248539 LOC104248542
LOC104248547 LOC104248563 LOC104248574 LOC104248582 LOC104248615 LOC104248641 LOC104248657 LOC104248708 LOC104248758 LOC104248761 LOC104248781 LOC104248793 LOC104248795 LOC104248801 LOC104248839 LOC104248842 LOC104248858 LOC104248892 LOC104248897 LOC104248918 LOC104248919 LOC104248937 LOC104248940 LOC104248942 LOC104248966
LOC104248977 LOC104248983 LOC104249014 LOC104249022 LOC104249031 LOC104249068 LOC104249089 LOC104249105 LOC104249120 LOC104249168 LOC104249182 LOC104249223 LOC104249234 LOC104249237 LOC104249277 LOC104249290 LOC104249293 LOC104249311 LOC104249314 LOC104249319 LOC104249321 LOC104249327 LOC104249340 LOC104249344 LOC104249354
LOC104249364 LOC104249398 LOC104249401 LOC104249407 LOC104249444 LOC104249445 LOC104249454 LOC104249472 LOC104249498 LOC104249504 LOC104249536 LOC104249537 LOC104249560 LOC104249568 LOC104249571 LOC104249588 LOC104249600 LOC104249612 LOC104249652 LOC104249680 LOC104249688 LOC104249741 LOC104249770 LOC104249779 LOC104249784
LOC104249785 LOC104249790 LOC104249906 LOC104249922 LOC104249926 LOC104249929 LOC104249938 LOC104249959 LOC104249995 LOC104250011 LOC104250013 LOC104250026 LOC104250037 LOC104250040 LOC104250060 LOC104250061 LOC104250090 LOC104250111 LOC104250119 LOC104250126 LOC104250132 LOC104250158 LOC104250194 rrn4.5 rrn5
TRNAA-AGC TRNAA-UGC TRNAF-GAA TRNAG-UCC TRNAI-AAU TRNAI-UAU TRNAK-UUU TRNAL-CAA TRNAL-UAA TRNAM-CAU TRNAP-AGG TRNAQ-UUG TRNAR-ACG TRNAR-CCU TRNAS-AGA TRNAS-GCU TRNAS-UGA TRNAT-UGU TRNAV-AAC TRNAV-UAC TRNAW-CCA TRNAY-GUA trnI
